DUMP biosynthesis in Streptomyces ipomoeae 91-03

Class: Pyrimidine metabolism. Proteins placed by automatic annotation (unreviewed entries).

Sub-pathway: dUMP from dCTP
Step 1 of 1: dCTP deaminase (dUMP-forming) (EC 3.5.4.30). Genes: dcd_3 (STRIP9103_05253, L1KX99)
  dCTP + 2 H2O = dUMP + NH4(+) + diphosphate [RHEA:19205]

Sub-pathway: dUMP from dCTP (dUTP route)
Step 2 of 2: dUTP diphosphatase (EC 3.6.1.23). Genes: dut (STRIP9103_07415, L1KIR2)
  dUTP + H2O = dUMP + diphosphate + H(+) [RHEA:10248]
